Fatty acid biosynthesis in Anaerotignum faecicola

Class: Lipid metabolism. Proteins placed by automatic annotation (unreviewed entries).

Member: beta-ketoacyl-[acyl-carrier-protein] synthase III (EC 2.3.1.180). Genes: fabH (KGMB03357_23230, A0A401LGK8)
  malonyl-[ACP] + acetyl-CoA + H(+) = 3-oxobutanoyl-[ACP] + CO2 + CoA [RHEA:12080]
Member: 3-oxoacyl-[acyl-carrier-protein] reductase (EC 1.1.1.100). Genes: KGMB03357_23270 (A0A401LGL7)
  a (3R)-hydroxyacyl-[ACP] + NADP(+) = a 3-oxoacyl-[ACP] + NADPH + H(+) [RHEA:17397]
Member: beta-ketoacyl-[acyl-carrier-protein] synthase I (EC 2.3.1.41); beta-ketoacyl-[acyl-carrier-protein] synthase II (EC 2.3.1.179). Genes: fabF (KGMB03357_23280, A0A401LGP0)
  a fatty acyl-[ACP] + malonyl-[ACP] + H(+) = a 3-oxoacyl-[ACP] + holo-[ACP] + CO2 [RHEA:22836]
  (9Z)-hexadecenoyl-[ACP] + malonyl-[ACP] + H(+) = 3-oxo-(11Z)-octadecenoyl-[ACP] + holo-[ACP] + CO2 [RHEA:55040]
Other members. Genes: acpP (KGMB03357_14500, A0A401LE17), KGMB03357_23290 (A0A401LGM0), acp (KGMB03357_23240, A0A401LGM9)
